MapMan bin: Vesicle trafficking > post-Golgi trafficking > target membrane fusion > regulation > regulatory protein (TMS)
Species: Daucus carota
Database: MapMan bin assignment (PLAZA 5.0)
Identifier: 22.3.5.2.3
Parent bin: Vesicle trafficking > post-Golgi trafficking > target membrane fusion > regulation

Genes assigned to this bin (1):
- DCAR_015401
